A KEGG organism pathway
Organism: Streptomyces clavuligerus (Prokaryotes > Bacteria > Actinomycetota > Streptomyces)
Derived from the reference map by orthology, which does not show that the pathway is active here.

Reactions:
L-Methionine => S-Adenosyl-L-methionine. Orthophosphate + Diphosphate + S-Adenosyl-L-methionine <=> ATP + L-Methionine + H2O (R00177, EC 2.5.1.6). Catalysed by S-adenosylmethionine synthetase: BB341_24425.
cis-beta-D-Glucosyl-2-hydroxycinnamate => cis-2-Hydroxycinnamate. cis-beta-D-Glucosyl-2-hydroxycinnamate + H2O <=> cis-2-Hydroxycinnamate + D-Glucose (R04998, EC 3.2.1.21). Catalysed by beta-glucosidase: BB341_04560.

This pathway is Biosynthesis of various plant secondary metabolites - Streptomyces clavuligerus.
KEGG pathway sclf00999
Class: Metabolism > Biosynthesis of other secondary metabolites
